Organism: Nitrincola nitratireducens. Proteins placed by automatic annotation (unreviewed entries).

Sub-pathway: pyridoxal 5'-phosphate from pyridoxine 5'-phosphate
Step 1 of 1: pyridoxal 5'-phosphate synthase (EC 1.4.3.5). Genes: pdxH (D791_01737, W9V585)
  pyridoxine 5'-phosphate + O2 = pyridoxal 5'-phosphate + H2O2 [RHEA:15149]
  pyridoxamine 5'-phosphate + O2 + H2O = pyridoxal 5'-phosphate + H2O2 + NH4(+) [RHEA:15817]

Pathway: pyridoxal 5'-phosphate salvage (cofactor metabolism) in Nitrincola nitratireducens.
